Pathway: Phenylalanine metabolism - Lentibacillus amyloliquefaciens
KEGG pathway lao00360
Organism: Lentibacillus amyloliquefaciens (Prokaryotes > Bacteria > Bacilli > Lentibacillus)
The steps and any description are KEGG's general ones. This genome's genes are matched to them by orthology.
Class: Metabolism > Amino acid metabolism

[Reactions]
trans-Cinnamate => cis-3-(3-Carboxyethenyl)-3,5-cyclohexadiene-1,2-diol. trans-Cinnamate + Oxygen + NADH + H+ <=> cis-3-(3-Carboxyethenyl)-3,5-cyclohexadiene-1,2-diol + NAD+ (R06783, EC 1.14.12.19). Catalysed by 3-phenylpropionate/trans-cinnamate dioxygenase ferredoxin reductase component: AOX59_16850; 3-phenylpropionate/trans-cinnamate dioxygenase ferredoxin component: AOX59_16845.
2-Hydroxy-6-ketononatrienedioate => 2-Hydroxy-2,4-pentadienoate. 2-Hydroxy-6-ketononatrienedioate + H2O <=> 2-Hydroxy-2,4-pentadienoate + Fumarate (R06789, EC 3.7.1.14). Catalysed by 2-hydroxy-6-oxonona-2,4-dienedioate hydrolase: AOX59_03380.
2-Hydroxy-2,4-pentadienoate => 4-Hydroxy-2-oxopentanoate. 2-Hydroxy-2,4-pentadienoate + H2O <=> 4-Hydroxy-2-oxopentanoate (R02601, EC 4.2.1.80). Catalysed by 2-keto-4-pentenoate hydratase: AOX59_17240, AOX59_12430.
4-Hydroxy-2-oxopentanoate => Acetaldehyde. Acetaldehyde + Pyruvate <=> 4-Hydroxy-2-oxopentanoate (R00750, EC 4.1.3.39). Catalysed by 4-hydroxy 2-oxovalerate aldolase: AOX59_17250.
2-(1,2-Epoxy-1,2-dihydrophenyl)acetyl-CoA <=> 2-Oxepin-2(3H)-ylideneacetyl-CoA (R09837, EC 5.3.3.18). Catalysed by 2-(1,2-epoxy-1,2-dihydrophenyl)acetyl-CoA isomerase: AOX59_08850.
3-Oxo-5,6-dehydrosuberyl-CoA => 5-Carboxy-2-pentenoyl-CoA. 3-Oxo-5,6-dehydrosuberyl-CoA + CoA <=> 5-Carboxy-2-pentenoyl-CoA + Acetyl-CoA (R09839, EC 2.3.1.223). Catalysed by 2-(1,2-epoxy-1,2-dihydrophenyl)acetyl-CoA isomerase: AOX59_08850.
(3S)-3-Hydroxyadipyl-CoA => 3-Oxoadipyl-CoA. (3S)-3-Hydroxyadipyl-CoA + NAD+ <=> 3-Oxoadipyl-CoA + NADH + H+ (R06941, EC 1.1.1.157). Catalysed by 3-hydroxybutyryl-CoA dehydrogenase: AOX59_17270, AOX59_18545, AOX59_15550.
2-Hydroxy-6-oxonona-2,4-diene-1,9-dioate => Succinate + 2-Hydroxy-2,4-pentadienoate. 2-Hydroxy-2,4-pentadienoate + Succinate <=> 2-Hydroxy-6-oxonona-2,4-diene-1,9-dioate + H2O (R02603, EC 3.7.1.14). Catalysed by 2-hydroxy-6-oxonona-2,4-dienedioate hydrolase: AOX59_03380.
Phenylpropanoate => cis-3-(Carboxy-ethyl)-3,5-cyclo-hexadiene-1,2-diol. Phenylpropanoate + Oxygen + NADH + H+ <=> cis-3-(Carboxy-ethyl)-3,5-cyclo-hexadiene-1,2-diol + NAD+ (R06782, EC 1.14.12.19). Catalysed by 3-phenylpropionate/trans-cinnamate dioxygenase ferredoxin reductase component: AOX59_16850; 3-phenylpropionate/trans-cinnamate dioxygenase ferredoxin component: AOX59_16845.
Phenylpyruvate <=> L-Phenylalanine. L-Phenylalanine + 2-Oxoglutarate <=> Phenylpyruvate + L-Glutamate (R00694, EC 2.6.1.1, 2.6.1.9). Catalysed by aspartate aminotransferase: AOX59_04540; histidinol-phosphate aminotransferase: AOX59_11780, AOX59_04645.
D-Phenylalanine => Phenylpyruvate. D-Phenylalanine + H2O + Quinone <=> Phenylpyruvate + Ammonia + Hydroquinone (R01374, EC 1.4.5.1). Catalysed by D-amino-acid dehydrogenase: AOX59_18580.
D-Phenylalanine <=> Phenylpyruvate. D-Phenylalanine + 2-Oxoglutarate <=> Phenylpyruvate + D-Glutamate (R01582, EC 2.6.1.21). Catalysed by D-alanine transaminase: AOX59_09080, AOX59_17810.
2-Phenylacetamide => Phenylacetic acid. 2-Phenylacetamide + H2O <=> Phenylacetic acid + Ammonia (R02540, EC 3.5.1.4). Catalysed by amidase: AOX59_11020.
